MapMan bin: Multi-process regulation > phosphatidylinositol and inositol phosphate system > biosynthesis > phosphatidylinositol kinase activities > phosphatidylinositol 3-kinase (VPS34)
Species: Aegilops tauschii
Database: MapMan bin assignment (PLAZA 5.0)
Identifier: 27.5.1.4.1
Parent bin: Multi-process regulation > phosphatidylinositol and inositol phosphate system > biosynthesis > phosphatidylinositol kinase activities

Genes assigned to this bin (1):
- AET5Gv20160500
